AGORA2 Providencia stuartii MRSN 2154: Citric acid cycle
Organism: Providencia stuartii MRSN 2154
23 reactions and 40 genes.
Reactions are grouped by the subsystem they have in other AGORA2 strains.

1. aconitase (half-reaction A, Citrate hydro-lyase), EC 4.2.1.3
   Citrate ⇌ cis-Aconitate + H2O  (cytoplasm)
   Genes: S70_RS03650 or (unknown gene and (acnA or S70_RS00445))

2. aconitase (half-reaction B, Isocitrate hydro-lyase), EC 4.2.1.3
   cis-Aconitate + H2O ⇌ Isocitrate  (cytoplasm)
   Genes: S70_RS03650 or ((acnA or S70_RS00445) and unknown gene)

3. Isocitrate Dehydrogenase (NADP), EC 1.1.1.42
   Isocitrate + NADP+ → 2-Oxoglutarate + CO2 + NADPH  (cytoplasm)
   Genes: 1157951.4.289_7.peg

4. 2-oxoglutarate dehydrogenase, EC 1.2.4.2
   2-Oxoglutarate + H+ + Thiamine diphosphate → 3-Carboxy-1-hydroxypropyl-ThPP + CO2  (cytoplasm)
   Genes: 1157951.4.3168_11.peg or 1157951.4.3169_12.peg

5. 3-Carboxy-1-hydroxypropyl-ThPP:lipoamide, EC 1.2.4.2
   3-Carboxy-1-hydroxypropyl-ThPP + lipoamide ⇌ S-Succinyldihydrolipoamide + Thiamine diphosphate  (cytoplasm)
   Genes: 1157951.4.3168_11.peg or 1157951.4.3169_12.peg

6. Isocitrate lyase, EC 4.1.3.1
   Isocitrate → glyoxylate + Succinate  (cytoplasm)
   Genes: 1157951.4.1689_41.peg

7. succinate dehydrogenase
   FAD + Succinate → FADH2 + Fumarate  (cytoplasm)
   Genes: S70_RS15410 or S70_RS15415 or ((S70_RS15425 or S70_RS13325) and (S70_RS15420 or sdhA or S70_RS13330) and unknown gene) or S70_RS13315 or frdD or frdA or frdC or S70_RS13320

8. fumarate reductase, EC 1.3.99.1
   Fumarate + Menaquinol 8 → Menaquinone 8 + Succinate  (cytoplasm)
   Genes: 1157951.4.2725_26.peg or 1157951.4.2726_24.peg

9. succinate dehydrogenase (irreversible) (menaquinone8)
   Menaquinone 8 + Succinate → Fumarate + Menaquinol 8  (cytoplasm)
   Genes: 1157951.4.3164_29.peg or 1157951.4.3165_33.peg

10. fumarate reductase, EC 1.3.99.1
   2-Demethylmenaquinol 8 + Fumarate → 2-Demethylmenaquinone 8 + Succinate  (cytoplasm)
   Genes: 1157951.4.2725_26.peg or 1157951.4.2726_24.peg

11. succinate dehydrogenase (irreversible), EC 1.3.5.2
   Ubiquinone-8 + Succinate → Fumarate + Ubiquinol-8  (cytoplasm)
   Genes: 1157951.4.3164_29.peg or 1157951.4.3165_33.peg

12. fumarate reductase, EC 1.3.99.1
   Fumarate + Ubiquinol-8 → Ubiquinone-8 + Succinate  (cytoplasm)

13. succinyl-CoA synthetase (ADP-forming), EC 6.2.1.5
   ATP + CoA + Succinate ⇌ ADP + phosphate + Succinyl-CoA  (cytoplasm)
   Genes: 1157951.4.3170_21.peg or 1157951.4.3171_20.peg

14. succinyl-CoA:enzyme N6-(dihydrolipoyl)lysine S-succinyltransferase, irreversible
   dihydrolipoamide + Succinyl-CoA → S-Succinyldihydrolipoamide + CoA  (cytoplasm)
   Genes: 1157951.4.3168_11.peg or 1157951.4.3169_12.peg

15. Fumarase, EC 4.2.1.2
   Fumarate + H2O ⇌ L-malate  (cytoplasm)
   Genes: 1157951.4.2593_34.peg or 1157951.4.397_36.peg or 1157951.4.70_36.peg

16. (S)-Malate:FAD oxidoreductase, irreversible
   FAD + L-malate → FADH2 + Oxaloacetate  (cytoplasm)
   Genes: mqo or S70_RS11800

17. Malate Dehydrogenase, EC 1.1.1.299, 1.1.1.37
   L-malate + NAD+ ⇌ H+ + NADH + Oxaloacetate  (cytoplasm)
   Genes: 1157951.4.2429_38.peg

18. ITP oxaloacetate carboxy lyase adding ITP phosphoenolpyruvate forming, irreversible
   ITP(3-) + Oxaloacetate → CO2 + IDP(3-) + Phosphoenolpyruvate  (cytoplasm)
   Genes: coaBC or S70_RS10505

19. Oxaloacetate synthase, reversible, EC 2.3.3.1, 2.3.3.3, 4.1.3.7
   Citrate + CoA + H+ ⇌ Acetyl-CoA + H2O + Oxaloacetate  (cytoplasm)
   Genes: 1157951.4.3163.peg

20. phosphoenolpyruvate carboxykinase, EC 4.1.1.49
   ATP + Oxaloacetate → ADP + CO2 + Phosphoenolpyruvate  (cytoplasm)
   Genes: S70_RS09810

21. malic enzyme (NAD), EC 1.1.1.38
   L-malate + NAD+ → CO2 + NADH + Pyruvate  (cytoplasm)
   Genes: VQ573_RS14450 or S70_RS15850

22. Citrate Lyase, EC 4.1.3.6
   Citrate → Acetate + Oxaloacetate  (cytoplasm)
   Genes: S70_RS18165 or S70_RS18160 or S70_RS18170

23. succinate dehyrdogenase, EC 1.3.99.1
   FADH2 + Ubiquinone-8 ⇌ FAD + Ubiquinol-8  (cytoplasm)
   Genes: ((S70_RS15425 or S70_RS13325) and (S70_RS13330 or sdhA or S70_RS15420)) or S70_RS15410 or S70_RS15415

Genes: 1157951.4.3168_11.peg, 1157951.4.3169_12.peg, S70_RS03650, acnA, S70_RS00445, S70_RS18165, S70_RS18160, S70_RS18170, 1157951.4.2725_26.peg, 1157951.4.2726_24.peg, 1157951.4.2593_34.peg, 1157951.4.397_36.peg, 1157951.4.70_36.peg, 1157951.4.289_7.peg, 1157951.4.1689_41.peg, mqo, S70_RS11800, 1157951.4.2429_38.peg, VQ573_RS14450, S70_RS15850, coaBC, S70_RS10505, 1157951.4.3163.peg, S70_RS09810, S70_RS15410, S70_RS15415, S70_RS15425, S70_RS13325, S70_RS15420, sdhA, S70_RS13330, S70_RS13315, frdD, frdA, frdC, S70_RS13320, 1157951.4.3164_29.peg, 1157951.4.3165_33.peg, 1157951.4.3170_21.peg, 1157951.4.3171_20.peg